MapMan bin: Carbohydrate metabolism > oxidative pentose phosphate pathway > oxidative phase > 6-phosphogluconate dehydrogenase
Species: Beta vulgaris
Database: MapMan bin assignment (PLAZA 5.0)
Identifier: 3.9.1.3
Parent bin: Carbohydrate metabolism > oxidative pentose phosphate pathway > oxidative phase

Genes assigned to this bin (2):
- EL10Ac5g12865
- EL10Ac6g14603
